Organism: Colwellia psychrerythraea. Proteins placed by automatic annotation (unreviewed entries).

Sub-pathway: L-glutamate from L-proline
Step 2 of 2: L-glutamate gamma-semialdehyde dehydrogenase (EC 1.2.1.88); proline dehydrogenase (EC 1.5.5.2). Genes: ND2E_1116 (A0A099KX79)
  L-glutamate 5-semialdehyde + NAD(+) + H2O = L-glutamate + NADH + 2 H(+) [RHEA:30235]
  L-proline + a quinone = (S)-1-pyrroline-5-carboxylate + a quinol + H(+) [RHEA:23784]

Pathway: L-proline degradation into L-glutamate (amino-acid degradation) in Colwellia psychrerythraea.
